Amino sugar and nucleotide sugar metabolism - Treponema medium
KEGG pathway tmed00520
Organism: Treponema medium (Prokaryotes > Bacteria > Spirochaetota > Treponema)
Derived from the reference map by orthology, which does not show that the pathway is active here.
Class: Metabolism > Carbohydrate metabolism

UDP-Glc biosynthesis, Glc => UDP-Glc (module M00549, partly present):
Step 1: alpha-D-Glucose => alpha-D-Glucose 6-phosphate. ATP + alpha-D-Glucose <=> ADP + alpha-D-Glucose 6-phosphate (R01786, EC 2.7.1.1). Catalysed by hexokinase: DWB79_06885.
Step 2: alpha-D-Glucose 6-phosphate <=> D-Glucose 1-phosphate. D-Glucose 1-phosphate <=> alpha-D-Glucose 6-phosphate (R00959, EC 5.4.2.2). Catalysed by phosphoglucomutase: DWB79_01450, DWB79_09180.
Step 3: D-Glucose 1-phosphate <=> UDP-glucose. Reaction R00289. No gene is listed for this step.

Further reactions:
* UDP-N-acetyl-alpha-D-glucosamine => UDP-N-acetyl-3-(1-carboxyvinyl)-D-glucosamine. Phosphoenolpyruvate + UDP-N-acetyl-alpha-D-glucosamine <=> UDP-N-acetyl-3-(1-carboxyvinyl)-D-glucosamine + Orthophosphate (R00660, EC 2.5.1.7). Catalysed by UDP-N-acetylglucosamine 1-carboxyvinyltransferase: murA (DWB79_01965).
* UDP-N-acetyl-3-(1-carboxyvinyl)-D-glucosamine => UDP-N-acetylmuramate. UDP-N-acetylmuramate + NAD+ <=> UDP-N-acetyl-3-(1-carboxyvinyl)-D-glucosamine + NADH + H+ (R03191, EC 1.3.1.98). Catalysed by UDP-N-acetylmuramate dehydrogenase: murB (DWB79_07525).
* UDP-N-acetyl-3-(1-carboxyvinyl)-D-glucosamine => UDP-N-acetylmuramate. UDP-N-acetylmuramate + NADP+ <=> UDP-N-acetyl-3-(1-carboxyvinyl)-D-glucosamine + NADPH + H+ (R03192, EC 1.3.1.98). Catalysed by UDP-N-acetylmuramate dehydrogenase: murB.
* 1,6-Anhydro-N-acetyl-beta-muramate => N-Acetylmuramic acid 6-phosphate. ATP + 1,6-Anhydro-N-acetyl-beta-muramate + H2O <=> ADP + N-Acetylmuramic acid 6-phosphate (R12755, EC 2.7.1.170). Catalysed by anhydro-N-acetylmuramic acid kinase: DWB79_10135.
* D-Mannose => D-Mannose 6-phosphate. ATP + D-Mannose <=> ADP + D-Mannose 6-phosphate (R01326, EC 2.7.1.1). Catalysed by hexokinase: DWB79_06885.
* D-Fructose 6-phosphate <=> D-Mannose 6-phosphate. D-Mannose 6-phosphate <=> D-Fructose 6-phosphate (R00772, EC 5.3.1.8). Catalysed by mannose-6-phosphate isomerase: DWB79_07705.
* alpha-D-Galactose => alpha-D-Galactose 1-phosphate. ATP + alpha-D-Galactose <=> ADP + alpha-D-Galactose 1-phosphate (R01092, EC 2.7.1.6). Catalysed by galactokinase: DWB79_05040, DWB79_08555.
* UDP-glucose <=> UDP-alpha-D-galactose (R00291, EC 5.1.3.2). Catalysed by UDP-glucose 4-epimerase: galE (DWB79_04520).
* D-Glucosamine 6-phosphate => D-Fructose 6-phosphate. D-Glucosamine 6-phosphate + H2O <=> D-Fructose 6-phosphate + Ammonia (R00765, EC 3.5.99.6). Catalysed by glucosamine-6-phosphate deaminase: DWB79_07025.
* N-Acetyl-D-glucosamine 6-phosphate => D-Glucosamine 6-phosphate. N-Acetyl-D-glucosamine 6-phosphate + H2O <=> D-Glucosamine 6-phosphate + Acetate (R02059, EC 3.5.1.25). Catalysed by N-acetylglucosamine-6-phosphate deacetylase: nagA (DWB79_07020).
* D-Glucosamine => D-Glucosamine 6-phosphate. ATP + D-Glucosamine <=> ADP + D-Glucosamine 6-phosphate (R01961, EC 2.7.1.1). Catalysed by hexokinase: DWB79_06885.
* Chitobiose => N-Acetyl-D-glucosamine. Chitobiose + H2O <=> 2 N-Acetyl-D-glucosamine (R00022, EC 3.2.1.52). Catalysed by beta-N-acetylhexosaminidase: DWB79_01895, DWB79_04680, DWB79_10245; hexosaminidase: DWB79_05800.
* N-Acetylmuramic acid 6-phosphate <=> N-Acetyl-D-glucosamine 6-phosphate. (R)-Lactate + N-Acetyl-D-glucosamine 6-phosphate <=> N-Acetylmuramic acid 6-phosphate + H2O (R08555, EC 4.2.1.126). Catalysed by N-acetylmuramic acid 6-phosphate etherase: murQ (DWB79_07680).
* alpha-D-Glucose 6-phosphate <=> beta-D-Fructose 6-phosphate (R02740, EC 5.3.1.9). Catalysed by glucose-6-phosphate isomerase: DWB79_08130.
* alpha-D-Glucose 6-phosphate <=> D-Fructose 6-phosphate (R13199, EC 5.3.1.9). Catalysed by glucose-6-phosphate isomerase: DWB79_08130.
* D-Glucose 1-phosphate <=> ADP-glucose. ATP + D-Glucose 1-phosphate <=> Diphosphate + ADP-glucose (R00948, EC 2.7.7.27). Catalysed by glucose-1-phosphate adenylyltransferase: DWB79_06950.
* D-Glucose 1-phosphate => dTDP-glucose. dTTP + D-Glucose 1-phosphate <=> Diphosphate + dTDP-glucose (R02328, EC 2.7.7.24). Catalysed by glucose-1-phosphate thymidylyltransferase: rfbA (DWB79_01400).
* D-Fructose => D-Fructose 6-phosphate. ATP + D-Fructose <=> ADP + D-Fructose 6-phosphate (R00760, EC 2.7.1.1). Catalysed by hexokinase: DWB79_06885.

Compounds on the reference map, across all species:
UDP-glucose; D-Glucose; UDP-N-acetyl-alpha-D-glucosamine; UDP-alpha-D-galactose; D-Fructose 6-phosphate; D-Fructose; GDP-mannose; D-Glucose 1-phosphate; CMP-N-acetylneuraminate; N-Acetyl-D-glucosamine; D-Mannose; UDP-glucuronate; D-Xylose; UDP-D-xylose; D-Glucuronate; UDP-N-acetyl-D-galactosamine; D-Arabinose; L-Arabinose; alpha-D-Glucose; N-Acetylneuraminate; D-Mannose 6-phosphate; GDP-L-fucose; D-Glucosamine; D-Galacturonate; D-Glucosamine 6-phosphate; N-Acetyl-D-glucosamine 6-phosphate; GDP-glucose; alpha-D-Galactose 1-phosphate; Chitin; ADP-glucose; CDP-glucose; UDP-D-galacturonate; D-Mannose 1-phosphate; N-Acetyl-D-mannosamine; alpha-D-Glucose 6-phosphate; Pectin; Chitosan; UDP-L-arabinose; GDP-D-mannuronate; alpha-D-Galactose; Ferricytochrome b5; Ferrocytochrome b5; L-Fucose; UDP-N-acetylmuramate; N-Acetyl-D-galactosamine; UDP-N-acetyl-D-mannosamine; CDP-4-dehydro-6-deoxy-D-glucose; GDP-4-dehydro-6-deoxy-D-mannose; UDP-apiose; Chitobiose; CDP-abequose; UDP-L-rhamnose; GDP-L-galactose; 1,4-beta-D-Xylan; Arabinan; N-Acetylmuramate; GDP-6-deoxy-D-talose; L-Fucose 1-phosphate; GDP-6-deoxy-D-mannose; N-Glycoloyl-neuraminate; CDP-3,6-dideoxy-D-glucose; CDP-3,6-dideoxy-D-mannose; CMP-N-glycoloylneuraminate; UDP-alpha-D-galactofuranose; beta-L-Arabinose 1-phosphate; 1-Phospho-alpha-D-galacturonate; UDP-4-dehydro-6-deoxy-D-glucose; N-Acetyl-D-mannosamine 6-phosphate; CDP-4-dehydro-3,6-dideoxy-D-glucose; N-Acetyl-alpha-D-glucosamine 1-phosphate; UDP-N-acetyl-2-amino-2-deoxy-D-glucuronate; UDP-2-acetamido-4-dehydro-2,6-dideoxyglucose; UDP-2-acetamido-4-amino-2,4,6-trideoxy-alpha-D-glucose; UDP-N-acetyl-3-(1-carboxyvinyl)-D-glucosamine; D-Glucuronate 1-phosphate; D-Glucosaminide; alpha-D-Glucosamine 1-phosphate; UDP-N-acetyl-D-mannosaminouronate; N-Acetylneuraminate 9-phosphate; D-Galactosamine 6-phosphate; UDP-6-sulfoquinovose; UDP-N-acetyl-D-galactosaminuronic acid; GDP-L-gulose; UDP-L-Ara4N; UDP-L-Ara4FN; UDP-L-Ara4O; Undecaprenyl phosphate alpha-L-Ara4FN; Undecaprenyl phosphate alpha-L-Ara4N; alpha-D-Arabinopyranose 1-phosphate; N-Acetylmuramic acid 6-phosphate; GDP-D-arabinopyranose; CDP-4-dehydro-3,6-dideoxy-D-glucose epimer; CDP-ascarylose; UDP-4-keto-rhamnose; N-Acetyl-alpha-D-galactosamine 1-phosphate; UDP-L-arabinofuranose; UDP-2,3-diacetamido-2,3-dideoxy-alpha-D-glucuronate; UDP-2,3-diacetamido-2,3-dideoxy-alpha-D-mannuronate; 1,6-Anhydro-N-acetyl-beta-muramate; UDP-2-acetamido-2,6-dideoxy-beta-L-arabino-hexos-4-ulose; UDP-4-amino-4,6-dideoxy-N-acetyl-beta-L-altrosamine; UDP-2,4-bis(acetamido)-2,4,6-trideoxy-beta-L-altropyranose; 2,4-Bis(acetamido)-2,4,6-trideoxy-beta-L-altropyranose; Pseudaminic acid; CMP-pseudaminic acid; UDP-N,N'-diacetylbacillosamine; UDP-2-acetamido-3-amino-2,3-dideoxy-alpha-D-glucuronate; UDP-2-acetamido-2-deoxy-alpha-D-ribo-hex-3-uluronate; N,N'-Diacetyllegionaminate; CMP-N,N'-diacetyllegionaminate; 2,4-Diacetamido-2,4,6-trideoxy-D-mannopyranose; GDP-4-amino-4,6-dideoxy-alpha-D-mannose; GDP-4-acetamido-4,6-dideoxy-alpha-D-mannose; 3-Deoxy-D-glycero-D-galacto-non-2-ulopyranosonate; N-Acetylmuramic acid alpha-1-phosphate; 3-Deoxy-D-glycero-D-galacto-non-2-ulopyranosonate 9-phosphate; CMP-3-deoxy-D-glycero-D-galacto-non-2-ulopyranosonate; alpha-D-Galactosamine 1-phosphate

Related pathways:
* Glycolysis / Gluconeogenesis; Pentose and glucuronate interconversions; Fructose and mannose metabolism; Galactose metabolism; Starch and sucrose metabolism; Polyketide sugar unit biosynthesis; Acarbose and validamycin biosynthesis; Peptidoglycan biosynthesis
